A KEGG organism pathway
Organism: Kothea flammea SH139
The steps and any description are KEGG's general ones. This genome's genes are matched to them by orthology.
Only part of this genome's gene assignments is listed here.

Reactions
Succinate => Succinyl-CoA. ATP + Succinate + CoA <=> ADP + Orthophosphate + Succinyl-CoA (R00405, EC 6.2.1.5). Catalysed by succinyl-CoA synthetase alpha subunit: sucD (SH139x_001123); succinyl-CoA synthetase beta subunit: sucC (SH139x_001122).
Acetyl-CoA <=> Acetyl phosphate. Acetyl-CoA + Orthophosphate <=> CoA + Acetyl phosphate (R00230, EC 2.3.1.8). Catalysed by putative phosphotransacetylase: pduL (SH139x_003933).
Acetate => Acetyl-CoA. ATP + Acetate + CoA <=> AMP + Diphosphate + Acetyl-CoA (R00235, EC 6.2.1.1). Catalysed by acetyl-CoA synthetase: acs (SH139x_004119).

The pathway described above: Carbon fixation pathways in prokaryotes - Kothea flammea SH139
KEGG pathway kfm00720
Class: Metabolism > Energy metabolism

Carbon fixation is an important pathway for autotrophs living in various environments. Plants and cyanobacteria fix CO2 as organic compounds using solar energy mainly by the reductive pentose phosphate cycle (also called Calvin cycle, Calvin-Benson cycle, or Calvin-Benson-Bassham cycle). There are, at least, five additional carbon fixation pathways known to exist in autotrophic bacteria and archaea, which differ in reducing compounds, energy source, and oxygen sensitivity of enzymes. (i) The reductive citric acid cycle (Arnon-Buchanan cycle) is found in microaerophiles and anaerobes, such as green sulfur bacteria. In one complete turn of this cycle, four molecules of CO2 are fixed by the enzymes that are sensitive to oxygen, resulting in the production of one molecule of oxaloacetate, which is itself an intermediate of the cycle. (ii) The reductive acetyl-CoA pathway (Wood-Ljungdahl pathway) is found in strictly anaerobic bacteria and archaea (Proteobacteria, Planctomycetes, Spirochaetes, and Euryarchaeota), some of which are methane-forming. A bifunctional enzyme, carbon monoxide dehydrogenase/acetyl-CoA synthase, catalyzes the reactions from CO2 to CO and from CO2 to a methyl group, and then to generate acetyl-CoA. (iii) The 3-hydroxypropionate bicycle is found in some green non-sulphur bacteria of the family Chloroflexaceae. In one complete turn of this bicycle, three molecules of bicarbonate are converted into one molecule of pyruvate. In addition, this bicycle provides the secondary benefit of useful intermediates for biosynthesis: acetyl-CoA, glyoxylate, and succinyl-CoA. (iv) The hydroxypropionate-hydroxybutyrate cycle is found in aerobic Crenarchaeota, Acidianus, Metallosphaera, and Sulfolobales. Some of the intermediates and the carboxylation reactions are the same as in the 3-hydroxypropionate bicycle. One complete turn of this cycle generates two molecules of acetyl-CoA, one of which is reutilized in the the cycle and the other is removed for cell material biosynthesis. (v) The dicarboxylate-hydroxybutyrate cycle was named after its intermediates: succinate (a kind of dicarboxylate) and hydroxybutyrate. This cycle has been found only in Ignicoccus hospitals, a strictly anaerobic hyperthermophilic archaea. Recent genome study suggests that this cycle may exist in Desulfurococcales (to which Ignicoccus belongs) and Thermoproteales (a taxon close to the origin of archaea). The first half of the cycle, from acetyl-CoA to succinate-CoA, corresponds to the reductive citric acid cycle and the latter half of the cycle, from succinate-CoA to two molecules of acetyl-CoA, corresponds to the hydroxypropionate-hydroxybutyrate cycle.
